# Arginine and proline metabolism - Rhizobium binae
KEGG pathway rbq00330
Organism: Rhizobium binae (Prokaryotes > Bacteria > Alphaproteobacteria > Rhizobium)
Genes are placed on KEGG's reference pathway by orthology. The organism may not use every step.
Class: Metabolism > Amino acid metabolism

Proline biosynthesis, glutamate => proline (module M00015, complete in this genome):
1. L-Glutamate => L-Glutamyl 5-phosphate. ATP + L-Glutamate <=> ADP + L-Glutamyl 5-phosphate (R00239, EC 2.7.2.11). Catalysed by glutamate 5-kinase: J2J99_21700.
2. L-Glutamyl 5-phosphate => L-Glutamate 5-semialdehyde. L-Glutamate 5-semialdehyde + Orthophosphate + NADP+ <=> L-Glutamyl 5-phosphate + NADPH + H+ (R03313, EC 1.2.1.41). Catalysed by glutamate-5-semialdehyde dehydrogenase: J2J99_21705.
3. L-Glutamate 5-semialdehyde <=> (S)-1-Pyrroline-5-carboxylate. L-Glutamate 5-semialdehyde <=> (S)-1-Pyrroline-5-carboxylate + H2O (R03314). Non-enzymatic.
4. (S)-1-Pyrroline-5-carboxylate <=> L-Proline. L-Proline + NADP+ <=> (S)-1-Pyrroline-5-carboxylate + NADPH + H+ (R01251, EC 1.5.1.2). Catalysed by pyrroline-5-carboxylate reductase: J2J99_15815, J2J99_23475.

Polyamine biosynthesis, arginine => ornithine => putrescine (module M00134, complete in this genome):
1. L-Arginine => L-Ornithine. L-Arginine + H2O <=> L-Ornithine + Urea (R00551, EC 3.5.3.1). Catalysed by arginase: rocF (J2J99_20415).
2. L-Ornithine => Putrescine. L-Ornithine <=> Putrescine + CO2 (R00670, EC 4.1.1.17). Catalysed by ornithine decarboxylase: speC (J2J99_00605), J2J99_19250.

Proline degradation, proline => glutamate (module M00970, complete in this genome):
1. L-Proline => (S)-1-Pyrroline-5-carboxylate. L-Proline + Quinone <=> (S)-1-Pyrroline-5-carboxylate + Hydroquinone (R01253, EC 1.5.5.2). Catalysed by RHH-type transcriptional regulator, proline utilization regulon repressor / proline dehydrogenase / delta 1-pyrroline-5-carboxylate dehydrogenase: putA (J2J99_23725).
2. (S)-1-Pyrroline-5-carboxylate <=> L-Glutamate 5-semialdehyde. L-Glutamate 5-semialdehyde <=> (S)-1-Pyrroline-5-carboxylate + H2O (R03314). Non-enzymatic.
3. L-Glutamate 5-semialdehyde => L-Glutamate. L-Glutamate 5-semialdehyde + NADP+ + H2O <=> L-Glutamate + NADPH + H+ (R13148, EC 1.2.1.88). Catalysed by RHH-type transcriptional regulator, proline utilization regulon repressor / proline dehydrogenase / delta 1-pyrroline-5-carboxylate dehydrogenase: putA.

Proline metabolism (module M00972, partly present):
1. L-Ornithine <=> L-Glutamate 5-semialdehyde. L-Ornithine + 2-Oxoglutarate <=> L-Glutamate 5-semialdehyde + L-Glutamate (R00667, EC 2.6.1.13). Catalysed by ornithine--oxo-acid transaminase: J2J99_20420.
2. L-Glutamate 5-semialdehyde <=> (S)-1-Pyrroline-5-carboxylate. L-Glutamate 5-semialdehyde <=> (S)-1-Pyrroline-5-carboxylate + H2O (R03314). Non-enzymatic.
3. (S)-1-Pyrroline-5-carboxylate <=> L-Proline. L-Proline + NAD+ <=> (S)-1-Pyrroline-5-carboxylate + NADH + H+ (R01248, EC 1.5.1.2). Catalysed by pyrroline-5-carboxylate reductase: J2J99_15815, J2J99_23475. Alternatively: Reaction R01251 (J2J99_15815, J2J99_23475), as in step 4 of module M00015.
4. L-Proline => (S)-1-Pyrroline-5-carboxylate. Reaction R01253 (putA), as in step 1 of module M00970.

GABA biosynthesis, prokaryotes, putrescine => GABA (module M00136, partly present):
1. Putrescine => gamma-L-Glutamylputrescine. Reaction R07414. No gene is listed for this step.
2. gamma-L-Glutamylputrescine => gamma-Glutamyl-gamma-aminobutyraldehyde. gamma-L-Glutamylputrescine + H2O + Oxygen <=> gamma-Glutamyl-gamma-aminobutyraldehyde + Ammonia + Hydrogen peroxide (R07415, EC 1.4.3.-). Catalysed by gamma-glutamylputrescine oxidase: J2J99_03720.
3. gamma-Glutamyl-gamma-aminobutyraldehyde => 4-(L-gamma-Glutamylamino)butanoate. gamma-Glutamyl-gamma-aminobutyraldehyde + NAD+ + H2O <=> 4-(L-gamma-Glutamylamino)butanoate + NADH + H+ (R07417, EC 1.2.1.99). Catalysed by 4-(gamma-glutamylamino)butanal dehydrogenase: J2J99_22435, J2J99_31015. Alternatively: gamma-Glutamyl-gamma-aminobutyraldehyde + NADP+ + H2O <=> 4-(L-gamma-Glutamylamino)butanoate + NADPH + H+ (R07418, EC 1.2.1.99). Catalysed by 4-(gamma-glutamylamino)butanal dehydrogenase: J2J99_22435, J2J99_31015.
4. 4-(L-gamma-Glutamylamino)butanoate => 4-Aminobutanoate. Reaction R07419. No gene is listed for this step.

Polyamine biosynthesis, arginine => agmatine => putrescine => spermidine (module M00133, partly present):
1. L-Arginine => Agmatine. L-Arginine <=> Agmatine + CO2 (R00566, EC 4.1.1.19). Catalysed by arginine decarboxylase: J2J99_00610.
2. Agmatine => Putrescine. Agmatine + H2O <=> Putrescine + Urea (R01157, EC 3.5.3.11). Catalysed by agmatinase: speB (J2J99_08060).
3. New starting compound: S-Adenosyl-L-methionine => S-Adenosylmethioninamine. Reaction R00178. No gene is listed for this step.
4. S-Adenosylmethioninamine + Putrescine => Spermidine. Reaction R01920. No gene is listed for this step.

GABA biosynthesis, eukaryotes, putrescine => GABA (module M00135, partly present):
1. Putrescine => N-Acetylputrescine. Reaction R01156. No gene is listed for this step.
2. N-Acetylputrescine => N4-Acetylaminobutanal. N-Acetylputrescine + H2O + Oxygen <=> N4-Acetylaminobutanal + Ammonia + Hydrogen peroxide (R04025, EC 1.4.3.4). Catalysed by monoamine oxidase: J2J99_28695.
3. N4-Acetylaminobutanal => 4-Acetamidobutanoate. N4-Acetylaminobutanal + NAD+ + H2O <=> 4-Acetamidobutanoate + NADH + H+ (R05050, EC 1.2.1.3). Catalysed by aldehyde dehydrogenase (NAD+): J2J99_22255, J2J99_23825.
4. 4-Acetamidobutanoate => 4-Aminobutanoate. Reaction R01987. No gene is listed for this step.

Further reactions:
  4-Aminobutyraldehyde => 4-Aminobutanoate. 4-Aminobutyraldehyde + NADP+ + H2O <=> 4-Aminobutanoate + NADPH + H+ (R01986, EC 1.2.1.3). Catalysed by aldehyde dehydrogenase (NAD+): J2J99_22255, J2J99_23825.
  4-Aminobutyraldehyde => 4-Aminobutanoate. 4-Aminobutyraldehyde + NAD+ + H2O <=> 4-Aminobutanoate + NADH + H+ (R02549, EC 1.2.1.19, 1.2.1.3). Catalysed by aldehyde dehydrogenase (NAD+): J2J99_22255, J2J99_23825; aminobutyraldehyde dehydrogenase: J2J99_19430.
  Putrescine => 4-Aminobutyraldehyde. Putrescine + Pyruvate <=> 4-Aminobutyraldehyde + L-Alanine (R08714, EC 2.6.1.113). Catalysed by putrescine---pyruvate transaminase: J2J99_06970.
  Creatinine <=> Creatine. Creatinine + H2O <=> Creatine (R01884, EC 3.5.2.10). Catalysed by creatinine amidohydrolase: J2J99_10795, J2J99_19220.
  Creatinine => N-Methylhydantoin. Creatinine + H2O <=> N-Methylhydantoin + Ammonia (R02922, EC 3.5.4.21). Catalysed by cytosine/creatinine deaminase: J2J99_10770, J2J99_33615.
  L-Glutamate 5-semialdehyde => L-Glutamate. L-Glutamate 5-semialdehyde + NAD+ + H2O <=> L-Glutamate + NADH + H+ (R00245, EC 1.2.1.88). Catalysed by RHH-type transcriptional regulator, proline utilization regulon repressor / proline dehydrogenase / delta 1-pyrroline-5-carboxylate dehydrogenase: putA.
  (S)-1-Pyrroline-5-carboxylate => L-Glutamate. (S)-1-Pyrroline-5-carboxylate + NAD+ + 2 H2O <=> L-Glutamate + NADH + H+ (R00707, EC 1.2.1.88). Catalysed by RHH-type transcriptional regulator, proline utilization regulon repressor / proline dehydrogenase / delta 1-pyrroline-5-carboxylate dehydrogenase: putA.
  L-1-Pyrroline-3-hydroxy-5-carboxylate => Hydroxyproline. Hydroxyproline + NAD+ <=> L-1-Pyrroline-3-hydroxy-5-carboxylate + NADH + H+ (R03291, EC 1.5.1.2). Catalysed by pyrroline-5-carboxylate reductase: J2J99_15815, J2J99_23475.
  L-1-Pyrroline-3-hydroxy-5-carboxylate => Hydroxyproline. Hydroxyproline + NADP+ <=> L-1-Pyrroline-3-hydroxy-5-carboxylate + NADPH + H+ (R03293, EC 1.5.1.2). Catalysed by pyrroline-5-carboxylate reductase: J2J99_15815, J2J99_23475.
  L-4-Hydroxyglutamate semialdehyde => L-erythro-4-Hydroxyglutamate. L-erythro-4-Hydroxyglutamate + NADH + H+ <=> L-4-Hydroxyglutamate semialdehyde + NAD+ + H2O (R05051, EC 1.2.1.88). Catalysed by RHH-type transcriptional regulator, proline utilization regulon repressor / proline dehydrogenase / delta 1-pyrroline-5-carboxylate dehydrogenase: putA.
  L-erythro-4-Hydroxyglutamate => (4R)-4-Hydroxy-2-oxoglutarate. L-erythro-4-Hydroxyglutamate + 2-Oxoglutarate <=> (4R)-4-Hydroxy-2-oxoglutarate + L-Glutamate (R05052, EC 2.6.1.1). Catalysed by aspartate aminotransferase: J2J99_15725, J2J99_26715, J2J99_30040.
  L-erythro-4-Hydroxyglutamate => (4R)-4-Hydroxy-2-oxoglutarate. D-Aspartate + (4R)-4-Hydroxy-2-oxoglutarate <=> Oxaloacetate + L-erythro-4-Hydroxyglutamate (R05053, EC 2.6.1.21). Catalysed by D-alanine transaminase: J2J99_10280.
  L-1-Pyrroline-3-hydroxy-5-carboxylate => L-erythro-4-Hydroxyglutamate. L-1-Pyrroline-3-hydroxy-5-carboxylate + NAD+ + 2 H2O <=> L-erythro-4-Hydroxyglutamate + NADH + H+ (R04444, EC 1.2.1.88). Catalysed by RHH-type transcriptional regulator, proline utilization regulon repressor / proline dehydrogenase / delta 1-pyrroline-5-carboxylate dehydrogenase: putA.
  L-1-Pyrroline-3-hydroxy-5-carboxylate => L-erythro-4-Hydroxyglutamate. L-1-Pyrroline-3-hydroxy-5-carboxylate + NADP+ + 2 H2O <=> L-erythro-4-Hydroxyglutamate + NADPH + H+ (R04445, EC 1.2.1.88). Catalysed by RHH-type transcriptional regulator, proline utilization regulon repressor / proline dehydrogenase / delta 1-pyrroline-5-carboxylate dehydrogenase: putA.
  Peptide => L-Proline. Peptide + H2O <=> L-Proline + Peptide (R00135, EC 3.4.11.5). Catalysed by proline iminopeptidase: pip (J2J99_07345).

Modules complete in this genome:
  Polyamine biosynthesis, arginine => ornithine => putrescine (M00134)
  Proline biosynthesis, glutamate => proline (M00015)
  Proline degradation, proline => glutamate (M00970)
